A KEGG organism pathway
Organism: Advenella mimigardefordensis (Prokaryotes > Bacteria > Betaproteobacteria > Advenella)
Projected from a reference pathway through KEGG orthologs, so not all of it need apply to this organism.

Genes
  cysE (MIM_c09270): serine acetyltransferase [K00640; EC 2.3.1.30]
  MIM_c37670: putative glycosyltransferase, family 1 [K13658; EC 2.4.1.251]

The pathway described above: Exopolysaccharide biosynthesis - Advenella mimigardefordensis
KEGG pathway amim00543
Class: Metabolism > Glycan biosynthesis and metabolism
